Pathway: DNA replication - Caldicellulosiruptor owensensis
KEGG pathway cow03030
Organism: Caldicellulosiruptor owensensis (Prokaryotes > Bacteria > other Bacillota > Caldicellulosiruptor)
Derived from the reference map by orthology, which does not show that the pathway is active here.
Class: Genetic Information Processing > Replication and repair

Genes:
Calow_1053: DNA polymerase III, alpha subunit [K02337; EC 2.7.7.7]
Calow_1551: DNA polymerase III, alpha subunit [K03763; EC 2.7.7.7]
Calow_1793: DNA polymerase III, subunits gamma and tau [K02343; EC 2.7.7.7]
Calow_0371: DNA-directed DNA polymerase [K02341; EC 2.7.7.7]
Calow_1636: DNA polymerase III, delta subunit [K02340; EC 2.7.7.7]
Calow_0002: DNA polymerase III, beta subunit [K02338; EC 2.7.7.7]
Calow_0722: replicative DNA helicase [K02314; EC 5.6.2.3]
Calow_0581: DNA primase [K02316; EC 2.7.7.101]
Calow_2040: TOPRIM domain-containing protein [K02316; EC 2.7.7.101]
Calow_1782: single-strand binding protein [K03111]
Calow_1132: Ribonuclease H [K03469; EC 3.1.26.4]
Calow_0758: Ribonuclease H [K03470; EC 3.1.26.4]
Calow_1220: DNA polymerase I [K02335; EC 2.7.7.7]
Calow_1362: DNA ligase, NAD-dependent [K01972; EC 6.5.1.2]
